A KEGG organism pathway
Organism: Turneriella parva (Prokaryotes > Bacteria > Spirochaetota > Turneriella)
Projected from a reference pathway through KEGG orthologs, so not all of it need apply to this organism.

Reaction sequence 1 (genes listed for only part of it):
Step 1: Acetyl-CoA <=> Acetoacetyl-CoA. 2 Acetyl-CoA <=> CoA + Acetoacetyl-CoA (R00238, EC 2.3.1.9). Catalysed by acetyl-CoA C-acetyltransferase: Turpa_1949, Turpa_2767, Turpa_3630, Turpa_3631, Turpa_3979.
Step 2: Acetoacetyl-CoA + Acetyl-CoA => (S)-3-Hydroxy-3-methylglutaryl-CoA. Reaction R01978. No gene is listed for this step.
Step 3: (S)-3-Hydroxy-3-methylglutaryl-CoA => Acetoacetate + Acetyl-CoA. (S)-3-Hydroxy-3-methylglutaryl-CoA <=> Acetyl-CoA + Acetoacetate (R01360, EC 4.1.3.4). Catalysed by hydroxymethylglutaryl-CoA lyase: Turpa_1361.
Step 4: Acetoacetate <=> (R)-3-Hydroxybutanoate. (R)-3-Hydroxybutanoate + NAD+ <=> Acetoacetate + NADH + H+ (R01361, EC 1.1.1.30). Catalysed by 3-hydroxybutyrate dehydrogenase: Turpa_1952.
Step 5: From the product of step 3: Acetoacetate => Acetone. Reaction R01366. No gene is listed for this step.

Further reactions:
- Acetoacetate <=> Acetoacetyl-CoA. Succinyl-CoA + Acetoacetate <=> Succinate + Acetoacetyl-CoA (R00410, EC 2.8.3.5). Catalysed by 3-oxoacid CoA-transferase subunit A: Turpa_4000; 3-oxoacid CoA-transferase subunit B: Turpa_4001.
- Succinate <=> Fumarate. Quinone + Succinate <=> Hydroquinone + Fumarate (R02164, EC 1.3.5.1). Catalysed by succinate dehydrogenase flavoprotein subunit: Turpa_0274; succinate dehydrogenase iron-sulfur subunit: Turpa_3009.
- Pyruvate => (S)-2-Acetolactate. (S)-2-Acetolactate + CO2 <=> 2 Pyruvate (R00226, EC 2.2.1.6). Catalysed by acetolactate synthase I/II/III large subunit: Turpa_3281; acetolactate synthase I/III small subunit: Turpa_0408.
- Pyruvate => Acetyl-CoA. 2 Reduced ferredoxin + Acetyl-CoA + CO2 + 2 H+ <=> 2 Oxidized ferredoxin + Pyruvate + CoA (R01196, EC 1.2.7.11). Catalysed by 2-oxoglutarate/2-oxoacid ferredoxin oxidoreductase subunit alpha: Turpa_2346; 2-oxoglutarate/2-oxoacid ferredoxin oxidoreductase subunit beta: Turpa_2347.
- Crotonoyl-CoA <=> (S)-3-Hydroxybutanoyl-CoA. (S)-3-Hydroxybutanoyl-CoA <=> Crotonoyl-CoA + H2O (R03026, EC 4.2.1.150). Catalysed by short-chain-enoyl-CoA hydratase: Turpa_1092, Turpa_1225, Turpa_1670, Turpa_4152.
- (S)-3-Hydroxybutanoyl-CoA <=> Acetoacetyl-CoA. (S)-3-Hydroxybutanoyl-CoA + NADP+ <=> Acetoacetyl-CoA + NADPH + H+ (R01976, EC 1.1.1.157). Catalysed by 3-hydroxybutyryl-CoA dehydrogenase: Turpa_0671.
- (R)-3-Hydroxybutanoyl-CoA <=> Crotonoyl-CoA. (R)-3-Hydroxybutanoyl-CoA <=> Crotonoyl-CoA + H2O (R03027, EC 4.2.1.55). Catalysed by 3-hydroxybutyryl-CoA dehydratase: Turpa_1435.

Name of this pathway: Butanoate metabolism - Turneriella parva
KEGG pathway tpx00650
Class: Metabolism > Carbohydrate metabolism
